Tetrahydrofolate interconversion in Actinomadura logoneensis

Class: One-carbon metabolism. Proteins placed by automatic annotation (unreviewed entries).

Member: glycine hydroxymethyltransferase (EC 2.1.2.1). Genes: glyA (DZF91_32710, A0A372JBU6), glyA (DZF91_17490, A0A372JKA5)
  (6R)-5,10-methylene-5,6,7,8-tetrahydrofolate + glycine + H2O = (6S)-5,6,7,8-tetrahydrofolate + L-serine [RHEA:15481]
Member: methylenetetrahydrofolate reductase (NADH) (EC 1.5.1.54); methylenetetrahydrofolate reductase [NAD(P)H] (EC 1.5.1.20). Genes: metF (DZF91_12410, A0A372JMS4)
  (6S)-5-methyl-5,6,7,8-tetrahydrofolate + NAD(+) = (6R)-5,10-methylene-5,6,7,8-tetrahydrofolate + NADH + H(+) [RHEA:19821]
Member: methenyltetrahydrofolate cyclohydrolase (EC 3.5.4.9); methylenetetrahydrofolate dehydrogenase (NADP(+)) (EC 1.5.1.5). Genes: folD (DZF91_06735, A0A372JRL0)
  (6R)-5,10-methenyltetrahydrofolate + H2O = (6R)-10-formyltetrahydrofolate + H(+) [RHEA:23700]
  (6R)-5,10-methylene-5,6,7,8-tetrahydrofolate + NADP(+) = (6R)-5,10-methenyltetrahydrofolate + NADPH [RHEA:22812]
